Organism: Baia soyae. Proteins placed by automatic annotation (unreviewed entries).

Sub-pathway: XMP from IMP
Step 1 of 1: IMP dehydrogenase (EC 1.1.1.205). Genes: guaB (EDD57_10349, A0A4R2S3Q5)
  IMP + NAD(+) + H2O = XMP + NADH + H(+) [RHEA:11708]

Pathway: XMP biosynthesis via de novo pathway (purine metabolism) in Baia soyae.
